L-threonine biosynthesis in Micromonospora jinlongensis

Class: Amino-acid biosynthesis. Proteins placed by automatic annotation (unreviewed entries).

Sub-pathway: L-threonine from L-aspartate
Step 1 of 5: aspartate kinase (EC 2.7.2.4). Genes: HNR22_003632 (A0A7Y9X4Y8)
  L-aspartate + ATP = 4-phospho-L-aspartate + ADP [RHEA:23776]
Step 2 of 5: aspartate-semialdehyde dehydrogenase (EC 1.2.1.11). Genes: asd (HNR22_002708, A0A7Y9X0H5), asd (HNR22_003631, A0A7Z0BG97)
  L-aspartate 4-semialdehyde + phosphate + NADP(+) = 4-phospho-L-aspartate + NADPH + H(+) [RHEA:24284]
Step 3 of 5: homoserine dehydrogenase (EC 1.1.1.3). Genes: HNR22_002829 (A0A7Y9X287)
  L-homoserine + NAD(+) = L-aspartate 4-semialdehyde + NADH + H(+) [RHEA:15757]
  L-homoserine + NADP(+) = L-aspartate 4-semialdehyde + NADPH + H(+) [RHEA:15761]
Step 4 of 5: homoserine kinase (EC 2.7.1.39). Genes: thrB (HNR22_002824, A0A7Y9X0R7)
  L-homoserine + ATP = O-phospho-L-homoserine + ADP + H(+) [RHEA:13985]
Step 5 of 5: threonine synthase (EC 4.2.3.1). Genes: HNR22_002828 (A0A7Y9X0R4)
  O-phospho-L-homoserine + H2O = L-threonine + phosphate [RHEA:10840]
